MapMan bin: RNA processing > messenger ribonucleoparticle (mRNP) export > TREX-2 mRNP trafficking complex > component PCID2/Thp1
Species: Populus trichocarpa
Database: MapMan bin assignment (PLAZA 5.0)
Identifier: 16.10.2.2
Parent bin: RNA processing > messenger ribonucleoparticle (mRNP) export > TREX-2 mRNP trafficking complex

Genes assigned to this bin (1):
- LOC7492300 (enhanced ethylene response protein 5)
